Glycosaminoglycan biosynthesis - chondroitin sulfate / dermatan sulfate - Oxyura jamaicensis (ruddy duck)
KEGG pathway oja00532
Organism: Oxyura jamaicensis (ruddy duck) (Eukaryotes > Animals > Birds > Anseriformes)
Genes are placed on KEGG's reference pathway by orthology. The organism may not use every step.
Only part of this genome's gene assignments is listed here.
Class: Metabolism > Glycan biosynthesis and metabolism

[Glycosaminoglycan biosynthesis, chondroitin sulfate backbone (module M00058, complete in this genome)]
1) (Gal)2 (GlcA)1 (Xyl)1 (Ser)1 => (Gal)2 (GalNAc)1 (GlcA)1 (Xyl)1 (Ser)1. UDP-N-acetyl-D-galactosamine + G00157 <=> UDP + G00158 (R05929, EC 2.4.1.174). Catalysed by chondroitin sulfate N-acetylgalactosaminyltransferase 1/2: CSGALNACT1 (118165984), CSGALNACT2 (118169105).
2) (Gal)2 (GalNAc)1 (GlcA)1 (Xyl)1 (Ser)1 => (Gal)2 (GalNAc)1 (GlcA)2 (Xyl)1 (Ser)1. UDP-D-glucuronate + G00158 <=> UDP + G00159 (R05931, EC 2.4.1.226). Catalysed by chondroitin polymerizing factor: CHPF (118157589); chondroitin sulfate synthase: CHSY3 (118155949), CHSY1 (118171917).
3) (Gal)2 (GalNAc)1 (GlcA)2 (Xyl)1 (Ser)1 => (Gal)2 (GalNAc)2 (GlcA)2 (Xyl)1 (Ser)1. UDP-N-acetyl-D-galactosamine + G00159 <=> UDP + G00160 (R05932, EC 2.4.1.175). Catalysed by chondroitin polymerizing factor: CHPF; chondroitin sulfate synthase: CHSY3, CHSY1.

[Glycosaminoglycan biosynthesis, linkage tetrasaccharide (module M00057, partly present)]
1) [Protein]-L-serine => (Xyl)1 (Ser)1. UDP-D-xylose + [Protein]-L-serine <=> UDP + G00154 (R05925, EC 2.4.2.26). Catalysed by protein xylosyltransferase: XYLT1 (118174088), XYLT2 (118175790).
2) (Xyl)1 (Ser)1 => (Gal)1 (Xyl)1 (Ser)1. UDP-D-galactose + G00154 <=> UDP + G00155 (R05926, EC 2.4.1.133). Catalysed by xylosylprotein 4-beta-galactosyltransferase: B4GALT7 (118174038).
3) (Gal)1 (Xyl)1 (Ser)1 => (Gal)2 (Xyl)1 (Ser)1. Reaction R05927.
4) (Gal)2 (Xyl)1 (Ser)1 => (Gal)2 (GlcA)1 (Xyl)1 (Ser)1. Reaction R05928.

[Further reactions]
  Chondroitin <=> Dermatan (R04104, EC 5.1.3.19). Catalysed by chondroitin-glucuronate 5-epimerase: DSEL (118161689), DSE (118163698).

[Other genes on the map]
  CHST11 (118175342): chondroitin 4-sulfotransferase 11 [K01017; EC 2.8.2.5]
  UST (118163777): dermatan/chondrotin sulfate uronyl 2-O-sulfotransferase UST [K03193; EC 2.8.2.-]
  CHST12 (118174579): chondroitin 4-sulfotransferase 12 [K04742; EC 2.8.2.5]
  CHST7 (118160354): chondroitin 6-sulfotransferase 7 [K04743; EC 2.8.2.17]
  CHST13 (118173231): chondroitin 4-sulfotransferase 13 [K07779; EC 2.8.2.5]

[Modules complete in this genome]
  Glycosaminoglycan biosynthesis, chondroitin sulfate backbone (M00058)
